Reactions with no subsystem in Eubacterium limosum DSM 20543
Subsystem of AGORA2 Eubacterium limosum DSM 20543, a genome-scale metabolic model of Eubacterium limosum DSM 20543, version 2.01. It holds 8 reactions and 6 genes.

- ADP [cytosol] + 4 proton [extracellular space] + hydrogenphosphate [cytosol] -> ATP [cytosol] + Water [cytosol] + 3 proton [cytosol]. ATP synthase (four protons for one ATP) (EC 3.6.3.14), no gene assigned.
- 2 proton [cytosol] + 0.5 O2 [cytosol] + Ubiquinol-8 [cytosol] -> Water [cytosol] + 2 proton [extracellular space] + Ubiquinone-8 [cytosol]. cytochrome oxidase bd (ubiquinol-8: 2 protons) (EC 1.10.3.14), encoded by B2M23_RS20430 and unknown genes and (B2M23_RS20300 or B2M23_RS20435) and unknown genes.
- Reduced ferredoxin -> Oxidized ferredoxin + Hydrogen in the cytosol. hydrogen:ferredoxin oxidoreductase (EC 1.12.7.2), no gene assigned.
- 2 proton [cytosol] + Nitrate [cytosol] + Ubiquinol-8 [cytosol] -> Water [cytosol] + 2 proton [extracellular space] + Nitrite [cytosol] + Ubiquinone-8 [cytosol]. Nitrate reductase (Ubiquinol-8) (EC 1.7.99.4), encoded by unknown genes and B2M23_RS17530 and unknown gene.
- 5 proton + 3 Nicotinamide adenine dinucleotide - reduced + Nitrite -> 2 Water + 3 Nicotinamide adenine dinucleotide + Ammonium in the cytosol. nitrite Reductase (NADH) (EC 1.7.1.15), encoded by B2M23_RS05635 or B2M23_RS05640.
- 5 proton + 3 Nicotinamide adenine dinucleotide phosphate - reduced + Nitrite -> 2 Water + 3 Nicotinamide adenine dinucleotide phosphate + Ammonium in the cytosol. Nitrite reductase (NADP) (EC 1.7.1.4), encoded by B2M23_RS05635 or B2M23_RS05640.
- 2 proton [cytosol] + Menaquinol 8 [cytosol] + Nitrate [cytosol] -> Water [cytosol] + 2 proton [extracellular space] + Menaquinone 8 [cytosol] + Nitrite [cytosol]. Nitrate reductase (Menaquinol-8) (EC 1.7.99.4), encoded by B2M23_RS17530 and unknown genes.
- 0.0030965 10-Formyltetrahydrofolate + 0.0030965 2-Demethylmenaquinone 8 + 0.0030965 5-Methyltetrahydrofolate + 0.0030965 acyl carrier protein + 0.025011 Peptidoglycan polymer (n subunits) + 0.0030965 Adenosylcobalamin + 0.42793 L-alanine + 0.0030965 S-Adenosyl-L-methionine + 0.2467 L-arginine + 0.20083 L-asparagine + 0.20083 L-aspartate + 40.1102 ATP + 0.0030965 calcium(2+) + 0.0030965 Chloride + 0.010648 cardiolipin (tetraoctadecanoyl, n-C18:0) + 0.010648 cardiolipin (14-methyl-hexadecanoyl, anteiso-C17) + 0.010648 cardiolipin (15-methyl-hexadecanoyl, iso-C17) + 0.0030965 Coenzyme A + 0.0030965 Co2+ + 0.084104 CTP + 0.0030965 Cu2+ + 0.076147 L-cysteine + 0.016918 dATP + 0.015124 dCTP + 0.015124 dGTP + DNA replication + 0.016918 dTTP + 0.0030965 Flavin adenine dinucleotide oxidized + 0.0030965 Fe2+ + 0.0030965 Fe3+ + 0.21909 L-glutamine + 0.21909 L-glutamate + 0.50987 Glycine + 0.001806 glycerol teichoic acid (n=45), linked, unsubstituted + 0.001806 glycerol teichoic acid (n=45), linked, D-ala substituted + 0.001806 glycerol teichoic acid (n=45), linked, glucose substituted + 0.0030965 Reduced glutathione + 0.13541 GTP + 35.5403 Water + 0.079264 L-histidine + 0.2418 L-isoleucine + 0.0030965 potassium + 0.37539 L-leucine + 0.28544 L-lysine + 0.1278 L-methionine + 0.0030965 magnesium + 0.0030965 Mn2+ + 0.0030965 Menaquinone 8 + 0.0030965 Nicotinamide adenine dinucleotide + 0.0030965 Nicotinamide adenine dinucleotide phosphate + 0.010648 phosphatidylethanolamine (dioctadecanoyl, n-C18:0) + 0.010648 Phosphatidylethanolamine (14-methyl-hexadecanoyl, anteiso-C17) + 0.010648 Phosphatidylethanolamine (15-methyl-hexadecanoyl, iso-C17) + 0.010648 Phosphatidylglycerol (dioctadecanoyl, n-C18:0) + 0.010648 Phosphatidylglycerol (14-methyl-hexadecanoyl, anteiso-C17) + 0.010648 Phosphatidylglycerol (15-methyl-hexadecanoyl, iso-C17) + 0.15452 L-phenylalanine + 0.0030965 Protoheme + 0.18435 L-proline + Protein biosynthesis + 0.0030965 Putrescine + 0.0030965 Pyridoxal 5-phosphate + 0.0030965 Ubiquinone-8 + 0.0030965 Riboflavin + RNA transcription + 0.17946 L-serine + 0.0030965 Siroheme + 0.0030965 sulfate + 0.0030965 Spermidine + 0.001885 minor teichoic acid (acetylgalactosamine glucose phosphate, n=30) + 0.001806 teichuronic acid (GlcA + GalNac, 45 repeating unit) + 0.0030965 5,6,7,8-Tetrahydrofolate + 0.0030965 Thiamine diphosphate + 0.21107 L-threonine + 0.047202 L-tryptophan + 0.12068 L-tyrosine + 0.025011 Undecaprenyl diphosphate + 0.001806 UDP-D-glucuronate + 0.090832 UTP + 0.35223 L-valine + 0.0030965 Zinc -> 0.025011 Peptidoglycan polymer (n-1 subunits) + 40 ADP + 0.0030965 apoprotein + Produced biomass + 0.0030965 Cobinamide + 0.0030965 5,6-Dimethylbenzimidazole + 40 proton + 39.9969 hydrogenphosphate + 0.4846 Diphosphate in the cytosol. bio1, no gene assigned.